Organism: Porphyridium purpureum. Proteins placed by automatic annotation (unreviewed entries).

Sub-pathway: L-histidine from 5-phospho-alpha-D-ribose 1-diphosphate
Step 1 of 9: ATP phosphoribosyltransferase (EC 2.4.2.17). Genes: FVE85_9314 (A0A5J4YQG6)
  1-(5-phospho-beta-D-ribosyl)-ATP + diphosphate = 5-phospho-alpha-D-ribose 1-diphosphate + ATP [RHEA:18473]
Step 2 of 9: phosphoribosyl-ATP diphosphatase (EC 3.6.1.31). Genes: FVE85_0715 (A0A5J4Z043)
  1-(5-phospho-beta-D-ribosyl)-ATP + H2O = 1-(5-phospho-beta-D-ribosyl)-5'-AMP + diphosphate + H(+) [RHEA:22828]
Step 3 of 9: phosphoribosyl-AMP cyclohydrolase (EC 3.5.4.19). Genes: FVE85_8300 (A0A5J4YKL0)
  1-(5-phospho-beta-D-ribosyl)-5'-AMP + H2O = 1-(5-phospho-beta-D-ribosyl)-5-[(5-phospho-beta-D-ribosylamino)methylideneamino]imidazole-4-carboxamide [RHEA:20049]
Step 5 of 9: imidazole glycerol-phosphate synthase (EC 4.3.2.10); glutaminase (EC 3.5.1.2). Genes: FVE85_7887 (A0A5J4YN37)
  5-[(5-phospho-1-deoxy-D-ribulos-1-ylimino)methylamino]-1-(5-phospho-beta-D-ribosyl)imidazole-4-carboxamide + L-glutamine = D-erythro-1-(imidazol-4-yl)glycerol 3-phosphate + 5-amino-1-(5-phospho-beta-D-ribosyl)imidazole-4-carboxamide + L-glutamate + H(+) [RHEA:24793]
  L-glutamine + H2O = L-glutamate + NH4(+) [RHEA:15889]
Step 6 of 9: imidazoleglycerol-phosphate dehydratase (EC 4.2.1.19). Genes: FVE85_1958 (A0A5J4YYU8)
  D-erythro-1-(imidazol-4-yl)glycerol 3-phosphate = 3-(imidazol-4-yl)-2-oxopropyl phosphate + H2O [RHEA:11040]
Step 8 of 9: histidinol-phosphatase (EC 3.1.3.15). Genes: FVE85_2790 (A0A5J4YSX2)
  L-histidinol phosphate + H2O = L-histidinol + phosphate [RHEA:14465]

Not placed at a step:
Other members. Genes: FVE85_1291 (A0A5J4YJ75)

Pathway: L-histidine biosynthesis (amino-acid biosynthesis) in Porphyridium purpureum.
